One subsystem of Aliivibrio_sp__A16_bc60__testmultiplegenomes_RAST_fbamodel_SEED_model (TheMEMOLab/SalmonMicrobialGenomeAtlas_SMGA), a genome-scale metabolic model of Aliivibrio sp.: 9 reactions and 7 genes.
The model file names no subsystems; reactions are grouped by the subsystem or pathway that their identifiers have in BiGG, VMH, KEGG or MetaCyc, so a group may be only a fragment of its pathway.

- NADP + 5-Methyltetrahydrofolate ⇌ NADPH + H+ + 5-10-Methylenetetrahydrofolate in the cytosol_0. 5-methyltetrahydrofolate:NADP+ oxidoreductase (EC 1.5.1.20), encoded by Aliivibrio_sp._A16_bc60__testmultiplegenomes.RAST.CDS.348.
- NADP + 5-10-Methylenetetrahydrofolate ⇌ NADPH + 5-10-Methenyltetrahydrofolate in the cytosol_0. 5,10-methylenetetrahydrofolate:NADP+ oxidoreductase (EC 1.5.1.5), encoded by Aliivibrio_sp._A16_bc60__testmultiplegenomes.RAST.CDS.2546.
- H2O + 5-10-Methenyltetrahydrofolate ⇌ H+ + 10-Formyltetrahydrofolate in the cytosol_0. 5,10-Methenyltetrahydrofolate 5-hydrolase(decyclizing) (EC 3.5.4.9), encoded by Aliivibrio_sp._A16_bc60__testmultiplegenomes.RAST.CDS.2546.
- 2 H+ + Tetrahydrofolate + N-Formyl-GAR ⇌ H2O + 5-10-Methenyltetrahydrofolate + GAR in the cytosol_0. rxn03005 (EC 2.1.2.2), encoded by Aliivibrio_sp._A16_bc60__testmultiplegenomes.RAST.CDS.2721.
- H2O + 5-10-Methenyltetrahydrofolate ⇌ H+ + 5-Formyltetrahydrofolate in the cytosol_0. S Aminomethyldihydrolipoylprotein 6S tetrahydrofolate aminomethyltransferase ammonia forming (EC 2.1.2.10), encoded by Aliivibrio_sp._A16_bc60__testmultiplegenomes.RAST.CDS.1313.
- ATP + 5-Formyltetrahydrofolate → ADP + Phosphate + 5-10-Methenyltetrahydrofolate in the cytosol_0. 5-Formyltetrahydrofolate cyclo-ligase (ADP-forming) (EC 6.3.3.2), encoded by Aliivibrio_sp._A16_bc60__testmultiplegenomes.RAST.CDS.122.
- ATP + Formate + Tetrahydrofolate → ADP + Phosphate + 10-Formyltetrahydrofolate in the cytosol_0. Formate:tetrahydrofolate ligase (ADP-forming) (EC 6.3.4.3), encoded by Aliivibrio_sp._A16_bc60__testmultiplegenomes.RAST.CDS.2572.
- NADP + Tetrahydrofolate ⇌ NADPH + H+ + Dihydrofolate in the cytosol_0. 5,6,7,8-Tetrahydrofolate:NADP+ oxidoreductase (EC 1.5.1.3), encoded by Aliivibrio_sp._A16_bc60__testmultiplegenomes.RAST.CDS.884.
- NADP + Dihydrofolate ⇌ NADPH + H+ + Folate in the cytosol_0. Dihydrofolate:NADP+ oxidoreductase (EC 1.5.1.3), encoded by Aliivibrio_sp._A16_bc60__testmultiplegenomes.RAST.CDS.884.

Genes: Aliivibrio_sp._A16_bc60__testmultiplegenomes.RAST.CDS.348, Aliivibrio_sp._A16_bc60__testmultiplegenomes.RAST.CDS.2546, Aliivibrio_sp._A16_bc60__testmultiplegenomes.RAST.CDS.122, Aliivibrio_sp._A16_bc60__testmultiplegenomes.RAST.CDS.2572, Aliivibrio_sp._A16_bc60__testmultiplegenomes.RAST.CDS.2721, Aliivibrio_sp._A16_bc60__testmultiplegenomes.RAST.CDS.1313, Aliivibrio_sp._A16_bc60__testmultiplegenomes.RAST.CDS.884

Subsystem: One carbon pool by folate